Organism: Brassica napus
Source: MapMan bin assignment (PLAZA 5.0)

Genes assigned to this bin (4):
A07p27860, A07p43040, C06p30850, C06p51690

MapMan bin: Protein modification > phosphorylation > protein kinase (TTK)
Identifier: 18.4.16
Parent bin: Protein modification > phosphorylation
